A KEGG organism pathway
Organism: Limosilactobacillus oris (Prokaryotes > Bacteria > Bacilli > Limosilactobacillus)
The steps and any description are KEGG's general ones. This genome's genes are matched to them by orthology.

Reaction sequence 1
1) D-Glucose 1-phosphate => dTDP-glucose. dTTP + D-Glucose 1-phosphate <=> Diphosphate + dTDP-glucose (R02328, EC 2.7.7.24). Catalysed by glucose-1-phosphate thymidylyltransferase: AYI71_01830.
2) dTDP-glucose => dTDP-4-oxo-6-deoxy-D-glucose. dTDP-glucose <=> dTDP-4-oxo-6-deoxy-D-glucose + H2O (R06513, EC 4.2.1.46). Catalysed by dTDP-glucose 4,6-dehydratase: AYI71_01840, AYI71_11810.
3) dTDP-4-oxo-6-deoxy-D-glucose <=> dTDP-4-dehydro-beta-L-rhamnose (R06514, EC 5.1.3.13). Catalysed by dTDP-4-dehydrorhamnose 3,5-epimerase: AYI71_01835.
4) dTDP-4-dehydro-beta-L-rhamnose => dTDP-L-rhamnose. dTDP-L-rhamnose + NADP+ <=> dTDP-4-dehydro-beta-L-rhamnose + NADPH + H+ (R02777, EC 1.1.1.133). Catalysed by dTDP-4-dehydrorhamnose reductase: AYI71_01845.

Further reactions
D-Glucose 1-phosphate <=> D-Glucose 6-phosphate (R08639, EC 5.4.2.2). Catalysed by phosphoglucomutase: AYI71_07480.
1D-myo-Inositol 3-phosphate => myo-Inositol. 1D-myo-Inositol 3-phosphate + H2O <=> myo-Inositol + Orthophosphate (R01187, EC 3.1.3.25). Catalysed by myo-inositol-1(or 4)-monophosphatase: AYI71_05930.
D-Glucose => D-Glucose 6-phosphate. ATP + D-Glucose <=> ADP + D-Glucose 6-phosphate (R00299, EC 2.7.1.2). Catalysed by glucokinase: AYI71_12520.

Compounds on the reference map, across all species
D-Glucose; D-Glucose 6-phosphate; D-Glucose 1-phosphate; myo-Inositol; Streptomycin; dTDP-4-dehydro-beta-L-rhamnose; 2,4,6/3,5-Pentahydroxycyclohexanone; dTDP-glucose; Streptidine 6-phosphate; Streptomycin 6-phosphate; 1-Amino-1-deoxy-scyllo-inositol; Dihydrostreptomycin 6-phosphate; 1-Amino-1-deoxy-scyllo-inositol 4-phosphate; 1-Guanidino-1-deoxy-scyllo-inositol 4-phosphate; 1D-1-Guanidino-3-amino-1,3-dideoxy-scyllo-inositol; dTDP-L-rhamnose; dTDP-L-dihydrostreptose; 1D-myo-Inositol 3-phosphate; 1-Guanidino-1-deoxy-scyllo-inositol; 1D-1-Guanidino-1-deoxy-3-dehydro-scyllo-inositol; O-(1->4)-alpha-L-Dihydrostreptosyl-streptidine 6-phosphate; NDP-N-methyl-L-glucosamine; N1-Amidinostreptamine 6-phosphate; dTDP-4-oxo-6-deoxy-D-glucose

The pathway described above: Streptomycin biosynthesis - Limosilactobacillus oris
KEGG pathway lor00521
Class: Metabolism > Biosynthesis of other secondary metabolites

Streptomycin is an aminocyclitol-aminoglycoside antibiotic produced by Streptomyces griseus. Streptomycin consists of aminocyclitol (streptidine), 6-deoxyhexose (streptose), and N-methyl-L-glucosamine moieties, which are formed by independent biosynthetic pathways. All of the moieties are derived from D-glucose. The streptidine moiety is synthesized via myo-inositol, which is then oxidized at C-1 and transaminated to give scyllo-inosamine. After phosphorylation, the compound is transamidinated by arginine. The same procedure is repeated at the C-3 position. The streptose moiety is made from D-glucose via a dTDP-glucose pathway. The exact biosynthetic route for the N-methyl-L-glucosamine moiety is unknown, though the biosynthetic gene cluster have been proposed.

Modules complete in this genome
dTDP-L-Rha biosynthesis, Glc-1P => dTDP-L-Rha (M00793)

Related pathways
Polyketide sugar unit biosynthesis
